Shoot gravitropism: development, growth, and architecture of shoot in response to gravity

Organism: Setaria italica
Source: Plant Reactome R-SIT-9924422; GO: gravitropism (GO:0009630)

Inferred computationally, by protein orthology, from the curated rice pathway; names of forms and residue numbers follow that pathway's proteins.

Part of: Gravitropism under normal or artificial gravity environments
Contains the pathways:
- Gravity sensing and statolith sedimentation
- Strigolactone signaling
- Strigolactone-mediated axillary bud dormancy and suppression of tillering
- Shoot (tiller) formation and regulation of tiller angle
- Regulation of lemma joint development and leaf angle by cytokinin

Members (sub-pathways included) (37): LOC101753110, LOC101753515, LOC101755544, LOC101757582, LOC101758111, LOC101759352, LOC101759757, LOC101763890, LOC101763948, LOC101764126, LOC101766246, LOC101766656, LOC101767390, LOC101767759, LOC101768158, LOC101770805, LOC101772815, LOC101773506, LOC101773844, LOC101774314, LOC101775672, LOC101776824, LOC101777277, LOC101777284, LOC101777489, LOC101778020, LOC101780402, LOC101780674, LOC101782004, LOC101784407, LOC101784577, LOC101785569, LOC101785731, LOC101785828, LOC101786587, LOC106804427, SETIT_030829mg